MapMan bin: RNA biosynthesis > RNA polymerase II-dependent transcription > transcription initiation > TFIIe basal transcription factor heterodimer > subunit beta
Species: Oryza sativa Japonica Group
Database: MapMan bin assignment (MapMan store resource 541)
Identifier: 15.3.3.3.2
Parent bin: RNA biosynthesis > RNA polymerase II-dependent transcription > transcription initiation > TFIIe basal transcription factor heterodimer

Genes assigned to this bin (1):
- LOC4348554 (uncharacterized LOC4348554)
